Fatty acid biosynthesis in Cyclopterus lumpus

Class: Lipid metabolism. Proteins placed by automatic annotation (unreviewed entries).

Member: 3-hydroxyacyl-[acyl-carrier-protein] dehydratase (EC 4.2.1.59); 3-oxoacyl-[acyl-carrier-protein] reductase (EC 1.1.1.100); beta-ketoacyl-[acyl-carrier-protein] synthase I (EC 2.3.1.41); [acyl-carrier-protein] S-malonyltransferase (EC 2.3.1.39); enoyl-[acyl-carrier-protein] reductase (NADPH, Re-specific) (EC 1.3.1.39); enoyl-[acyl-carrier-protein] reductase (EC 1.3.1.104); oleoyl-[acyl-carrier-protein] hydrolase (EC 3.1.2.14); [acyl-carrier-protein] S-acetyltransferase (EC 2.3.1.38). Genes: fasn (A0A8C3A2F5)
  a (3R)-hydroxyacyl-[ACP] = a (2E)-enoyl-[ACP] + H2O [RHEA:13097]
  (3R)-hydroxydecanoyl-[ACP] = (2E)-decenoyl-[ACP] + H2O [RHEA:41860]
  a (3R)-hydroxyacyl-[ACP] + NADP(+) = a 3-oxoacyl-[ACP] + NADPH + H(+) [RHEA:17397]
  a fatty acyl-[ACP] + malonyl-[ACP] + H(+) = a 3-oxoacyl-[ACP] + holo-[ACP] + CO2 [RHEA:22836]
  holo-[ACP] + malonyl-CoA = malonyl-[ACP] + CoA [RHEA:41792]
  hexanoyl-[ACP] + malonyl-[ACP] + H(+) = 3-oxooctanoyl-[ACP] + holo-[ACP] + CO2 [RHEA:41836]
  decanoyl-[ACP] + malonyl-[ACP] + H(+) = 3-oxododecanoyl-[ACP] + holo-[ACP] + CO2 [RHEA:41868]
  dodecanoyl-[ACP] + malonyl-[ACP] + H(+) = 3-oxotetradecanoyl-[ACP] + holo-[ACP] + CO2 [RHEA:41884]
  octanoyl-[ACP] + malonyl-[ACP] + H(+) = 3-oxodecanoyl-[ACP] + holo-[ACP] + CO2 [RHEA:41852]
  tetradecanoyl-[ACP] + malonyl-[ACP] + H(+) = 3-oxohexadecanoyl-[ACP] + holo-[ACP] + CO2 [RHEA:41900]
  butanoyl-[ACP] + malonyl-[ACP] + H(+) = 3-oxohexanoyl-[ACP] + holo-[ACP] + CO2 [RHEA:41820]
  a 2,3-saturated acyl-[ACP] + NADP(+) = a (2E)-enoyl-[ACP] + NADPH + H(+) [RHEA:22564]
  (3R)-hydroxyhexadecanoyl-[ACP] = (2E)-hexadecenoyl-[ACP] + H2O [RHEA:41908]
  3-oxooctanoyl-[ACP] + NADPH + H(+) = (3R)-hydroxyoctanoyl-[ACP] + NADP(+) [RHEA:41840]
  (3R)-hydroxybutanoyl-[ACP] = (2E)-butenoyl-[ACP] + H2O [RHEA:41808]
  3-oxohexanoyl-[ACP] + NADPH + H(+) = (3R)-hydroxyhexanoyl-[ACP] + NADP(+) [RHEA:41824]
  hexadecanoyl-[ACP] + malonyl-[ACP] + H(+) = 3-oxooctadecanoyl-[ACP] + holo-[ACP] + CO2 [RHEA:41916]
  (3R)-hydroxytetradecanoyl-[ACP] = (2E)-tetradecenoyl-[ACP] + H2O [RHEA:41892]
  3-oxohexadecanoyl-[ACP] + NADPH + H(+) = (3R)-hydroxyhexadecanoyl-[ACP] + NADP(+) [RHEA:41904]
  3-oxobutanoyl-[ACP] + NADPH + H(+) = (3R)-hydroxybutanoyl-[ACP] + NADP(+) [RHEA:41804]
  (3R)-hydroxyoctanoyl-[ACP] = (2E)-octenoyl-[ACP] + H2O [RHEA:41844]
  (2E)-butenoyl-[ACP] + NADPH + H(+) = butanoyl-[ACP] + NADP(+) [RHEA:41812]
  (3R)-hydroxydodecanoyl-[ACP] = (2E)-dodecenoyl-[ACP] + H2O [RHEA:41876]
  (3R)-hydroxyhexanoyl-[ACP] = (2E)-hexenoyl-[ACP] + H2O [RHEA:41828]
  3-oxodecanoyl-[ACP] + NADPH + H(+) = (3R)-hydroxydecanoyl-[ACP] + NADP(+) [RHEA:41856]
  hexadecanoyl-[ACP] + H2O = hexadecanoate + holo-[ACP] + H(+) [RHEA:41932]
  3-oxooctadecanoyl-[ACP] + NADPH + H(+) = (3R)-hydroxyoctadecanoyl-[ACP] + NADP(+) [RHEA:41920]
  holo-[ACP] + acetyl-CoA = acetyl-[ACP] + CoA [RHEA:41788]
  (2E)-decenoyl-[ACP] + NADPH + H(+) = decanoyl-[ACP] + NADP(+) [RHEA:41864]
  (2E)-dodecenoyl-[ACP] + NADPH + H(+) = dodecanoyl-[ACP] + NADP(+) [RHEA:41880]
  3-oxododecanoyl-[ACP] + NADPH + H(+) = (3R)-hydroxydodecanoyl-[ACP] + NADP(+) [RHEA:41872]
  (2E)-tetradecenoyl-[ACP] + NADPH + H(+) = tetradecanoyl-[ACP] + NADP(+) [RHEA:41896]
  tetradecanoyl-[ACP] + H2O = tetradecanoate + holo-[ACP] + H(+) [RHEA:30123]
  acetyl-[ACP] + malonyl-[ACP] + H(+) = 3-oxobutanoyl-[ACP] + holo-[ACP] + CO2 [RHEA:41800]
  3-oxotetradecanoyl-[ACP] + NADPH + H(+) = (3R)-hydroxytetradecanoyl-[ACP] + NADP(+) [RHEA:41888]
  (2E)-octenoyl-[ACP] + NADPH + H(+) = octanoyl-[ACP] + NADP(+) [RHEA:41848]
  (3R)-hydroxyoctadecanoyl-[ACP] = (2E)-octadecenoyl-[ACP] + H2O [RHEA:41924]
  (2E)-octadecenoyl-[ACP] + NADPH + H(+) = octadecanoyl-[ACP] + NADP(+) [RHEA:41928]
  (2E)-hexenoyl-[ACP] + NADPH + H(+) = hexanoyl-[ACP] + NADP(+) [RHEA:41832]
  (2E)-hexadecenoyl-[ACP] + NADPH + H(+) = hexadecanoyl-[ACP] + NADP(+) [RHEA:41912]
Member: 3-hydroxyacyl-[acyl-carrier-protein] dehydratase (EC 4.2.1.59); 3-oxoacyl-[acyl-carrier-protein] reductase (EC 1.1.1.100); beta-ketoacyl-[acyl-carrier-protein] synthase I (EC 2.3.1.41); [acyl-carrier-protein] S-malonyltransferase (EC 2.3.1.39); enoyl-[acyl-carrier-protein] reductase (NADPH, Re-specific) (EC 1.3.1.39); enoyl-[acyl-carrier-protein] reductase (EC 1.3.1.104); oleoyl-[acyl-carrier-protein] hydrolase (EC 3.1.2.14); [acyl-carrier-protein] S-acetyltransferase (EC 2.3.1.38). Genes: fasn (A0A8C2ZYK1)
  a (3R)-hydroxyacyl-[ACP] = a (2E)-enoyl-[ACP] + H2O [RHEA:13097]
  (3R)-hydroxydecanoyl-[ACP] = (2E)-decenoyl-[ACP] + H2O [RHEA:41860]
  a (3R)-hydroxyacyl-[ACP] + NADP(+) = a 3-oxoacyl-[ACP] + NADPH + H(+) [RHEA:17397]
  a fatty acyl-[ACP] + malonyl-[ACP] + H(+) = a 3-oxoacyl-[ACP] + holo-[ACP] + CO2 [RHEA:22836]
  holo-[ACP] + malonyl-CoA = malonyl-[ACP] + CoA [RHEA:41792]
  octanoyl-[ACP] + malonyl-[ACP] + H(+) = 3-oxodecanoyl-[ACP] + holo-[ACP] + CO2 [RHEA:41852]
  dodecanoyl-[ACP] + malonyl-[ACP] + H(+) = 3-oxotetradecanoyl-[ACP] + holo-[ACP] + CO2 [RHEA:41884]
  tetradecanoyl-[ACP] + malonyl-[ACP] + H(+) = 3-oxohexadecanoyl-[ACP] + holo-[ACP] + CO2 [RHEA:41900]
  decanoyl-[ACP] + malonyl-[ACP] + H(+) = 3-oxododecanoyl-[ACP] + holo-[ACP] + CO2 [RHEA:41868]
  hexanoyl-[ACP] + malonyl-[ACP] + H(+) = 3-oxooctanoyl-[ACP] + holo-[ACP] + CO2 [RHEA:41836]
  butanoyl-[ACP] + malonyl-[ACP] + H(+) = 3-oxohexanoyl-[ACP] + holo-[ACP] + CO2 [RHEA:41820]
  a 2,3-saturated acyl-[ACP] + NADP(+) = a (2E)-enoyl-[ACP] + NADPH + H(+) [RHEA:22564]
  (3R)-hydroxyhexadecanoyl-[ACP] = (2E)-hexadecenoyl-[ACP] + H2O [RHEA:41908]
  (2E)-butenoyl-[ACP] + NADPH + H(+) = butanoyl-[ACP] + NADP(+) [RHEA:41812]
  3-oxobutanoyl-[ACP] + NADPH + H(+) = (3R)-hydroxybutanoyl-[ACP] + NADP(+) [RHEA:41804]
  (3R)-hydroxytetradecanoyl-[ACP] = (2E)-tetradecenoyl-[ACP] + H2O [RHEA:41892]
  3-oxohexadecanoyl-[ACP] + NADPH + H(+) = (3R)-hydroxyhexadecanoyl-[ACP] + NADP(+) [RHEA:41904]
  (3R)-hydroxyoctanoyl-[ACP] = (2E)-octenoyl-[ACP] + H2O [RHEA:41844]
  3-oxooctanoyl-[ACP] + NADPH + H(+) = (3R)-hydroxyoctanoyl-[ACP] + NADP(+) [RHEA:41840]
  (3R)-hydroxyhexanoyl-[ACP] = (2E)-hexenoyl-[ACP] + H2O [RHEA:41828]
  3-oxodecanoyl-[ACP] + NADPH + H(+) = (3R)-hydroxydecanoyl-[ACP] + NADP(+) [RHEA:41856]
  (3R)-hydroxydodecanoyl-[ACP] = (2E)-dodecenoyl-[ACP] + H2O [RHEA:41876]
  (3R)-hydroxybutanoyl-[ACP] = (2E)-butenoyl-[ACP] + H2O [RHEA:41808]
  3-oxohexanoyl-[ACP] + NADPH + H(+) = (3R)-hydroxyhexanoyl-[ACP] + NADP(+) [RHEA:41824]
  hexadecanoyl-[ACP] + malonyl-[ACP] + H(+) = 3-oxooctadecanoyl-[ACP] + holo-[ACP] + CO2 [RHEA:41916]
  (2E)-octenoyl-[ACP] + NADPH + H(+) = octanoyl-[ACP] + NADP(+) [RHEA:41848]
  (3R)-hydroxyoctadecanoyl-[ACP] = (2E)-octadecenoyl-[ACP] + H2O [RHEA:41924]
  (2E)-tetradecenoyl-[ACP] + NADPH + H(+) = tetradecanoyl-[ACP] + NADP(+) [RHEA:41896]
  3-oxododecanoyl-[ACP] + NADPH + H(+) = (3R)-hydroxydodecanoyl-[ACP] + NADP(+) [RHEA:41872]
  (2E)-octadecenoyl-[ACP] + NADPH + H(+) = octadecanoyl-[ACP] + NADP(+) [RHEA:41928]
  hexadecanoyl-[ACP] + H2O = hexadecanoate + holo-[ACP] + H(+) [RHEA:41932]
  3-oxooctadecanoyl-[ACP] + NADPH + H(+) = (3R)-hydroxyoctadecanoyl-[ACP] + NADP(+) [RHEA:41920]
  (2E)-hexenoyl-[ACP] + NADPH + H(+) = hexanoyl-[ACP] + NADP(+) [RHEA:41832]
  (2E)-hexadecenoyl-[ACP] + NADPH + H(+) = hexadecanoyl-[ACP] + NADP(+) [RHEA:41912]
  (2E)-decenoyl-[ACP] + NADPH + H(+) = decanoyl-[ACP] + NADP(+) [RHEA:41864]
  (2E)-dodecenoyl-[ACP] + NADPH + H(+) = dodecanoyl-[ACP] + NADP(+) [RHEA:41880]
  acetyl-[ACP] + malonyl-[ACP] + H(+) = 3-oxobutanoyl-[ACP] + holo-[ACP] + CO2 [RHEA:41800]
  3-oxotetradecanoyl-[ACP] + NADPH + H(+) = (3R)-hydroxytetradecanoyl-[ACP] + NADP(+) [RHEA:41888]
  tetradecanoyl-[ACP] + H2O = tetradecanoate + holo-[ACP] + H(+) [RHEA:30123]
  holo-[ACP] + acetyl-CoA = acetyl-[ACP] + CoA [RHEA:41788]
Member: 3-hydroxyacyl-[acyl-carrier-protein] dehydratase (EC 4.2.1.59); 3-oxoacyl-[acyl-carrier-protein] reductase (EC 1.1.1.100); beta-ketoacyl-[acyl-carrier-protein] synthase I (EC 2.3.1.41); [acyl-carrier-protein] S-malonyltransferase (EC 2.3.1.39); enoyl-[acyl-carrier-protein] reductase (NADPH, Re-specific) (EC 1.3.1.39); enoyl-[acyl-carrier-protein] reductase (EC 1.3.1.104); oleoyl-[acyl-carrier-protein] hydrolase (EC 3.1.2.14); [acyl-carrier-protein] S-acetyltransferase (EC 2.3.1.38). Genes: fasn (A0A8C3A084)
  a (3R)-hydroxyacyl-[ACP] = a (2E)-enoyl-[ACP] + H2O [RHEA:13097]
  (3R)-hydroxydecanoyl-[ACP] = (2E)-decenoyl-[ACP] + H2O [RHEA:41860]
  a (3R)-hydroxyacyl-[ACP] + NADP(+) = a 3-oxoacyl-[ACP] + NADPH + H(+) [RHEA:17397]
  a fatty acyl-[ACP] + malonyl-[ACP] + H(+) = a 3-oxoacyl-[ACP] + holo-[ACP] + CO2 [RHEA:22836]
  holo-[ACP] + malonyl-CoA = malonyl-[ACP] + CoA [RHEA:41792]
  decanoyl-[ACP] + malonyl-[ACP] + H(+) = 3-oxododecanoyl-[ACP] + holo-[ACP] + CO2 [RHEA:41868]
  tetradecanoyl-[ACP] + malonyl-[ACP] + H(+) = 3-oxohexadecanoyl-[ACP] + holo-[ACP] + CO2 [RHEA:41900]
  octanoyl-[ACP] + malonyl-[ACP] + H(+) = 3-oxodecanoyl-[ACP] + holo-[ACP] + CO2 [RHEA:41852]
  hexanoyl-[ACP] + malonyl-[ACP] + H(+) = 3-oxooctanoyl-[ACP] + holo-[ACP] + CO2 [RHEA:41836]
  dodecanoyl-[ACP] + malonyl-[ACP] + H(+) = 3-oxotetradecanoyl-[ACP] + holo-[ACP] + CO2 [RHEA:41884]
  butanoyl-[ACP] + malonyl-[ACP] + H(+) = 3-oxohexanoyl-[ACP] + holo-[ACP] + CO2 [RHEA:41820]
  a 2,3-saturated acyl-[ACP] + NADP(+) = a (2E)-enoyl-[ACP] + NADPH + H(+) [RHEA:22564]
  (3R)-hydroxyhexadecanoyl-[ACP] = (2E)-hexadecenoyl-[ACP] + H2O [RHEA:41908]
  (3R)-hydroxytetradecanoyl-[ACP] = (2E)-tetradecenoyl-[ACP] + H2O [RHEA:41892]
  (3R)-hydroxyhexanoyl-[ACP] = (2E)-hexenoyl-[ACP] + H2O [RHEA:41828]
  3-oxodecanoyl-[ACP] + NADPH + H(+) = (3R)-hydroxydecanoyl-[ACP] + NADP(+) [RHEA:41856]
  (3R)-hydroxybutanoyl-[ACP] = (2E)-butenoyl-[ACP] + H2O [RHEA:41808]
  3-oxooctanoyl-[ACP] + NADPH + H(+) = (3R)-hydroxyoctanoyl-[ACP] + NADP(+) [RHEA:41840]
  3-oxobutanoyl-[ACP] + NADPH + H(+) = (3R)-hydroxybutanoyl-[ACP] + NADP(+) [RHEA:41804]
  3-oxohexanoyl-[ACP] + NADPH + H(+) = (3R)-hydroxyhexanoyl-[ACP] + NADP(+) [RHEA:41824]
  hexadecanoyl-[ACP] + malonyl-[ACP] + H(+) = 3-oxooctadecanoyl-[ACP] + holo-[ACP] + CO2 [RHEA:41916]
  (2E)-butenoyl-[ACP] + NADPH + H(+) = butanoyl-[ACP] + NADP(+) [RHEA:41812]
  3-oxohexadecanoyl-[ACP] + NADPH + H(+) = (3R)-hydroxyhexadecanoyl-[ACP] + NADP(+) [RHEA:41904]
  (3R)-hydroxydodecanoyl-[ACP] = (2E)-dodecenoyl-[ACP] + H2O [RHEA:41876]
  (3R)-hydroxyoctanoyl-[ACP] = (2E)-octenoyl-[ACP] + H2O [RHEA:41844]
  3-oxooctadecanoyl-[ACP] + NADPH + H(+) = (3R)-hydroxyoctadecanoyl-[ACP] + NADP(+) [RHEA:41920]
  tetradecanoyl-[ACP] + H2O = tetradecanoate + holo-[ACP] + H(+) [RHEA:30123]
  hexadecanoyl-[ACP] + H2O = hexadecanoate + holo-[ACP] + H(+) [RHEA:41932]
  (2E)-tetradecenoyl-[ACP] + NADPH + H(+) = tetradecanoyl-[ACP] + NADP(+) [RHEA:41896]
  (2E)-octenoyl-[ACP] + NADPH + H(+) = octanoyl-[ACP] + NADP(+) [RHEA:41848]
  (3R)-hydroxyoctadecanoyl-[ACP] = (2E)-octadecenoyl-[ACP] + H2O [RHEA:41924]
  (2E)-octadecenoyl-[ACP] + NADPH + H(+) = octadecanoyl-[ACP] + NADP(+) [RHEA:41928]
  3-oxododecanoyl-[ACP] + NADPH + H(+) = (3R)-hydroxydodecanoyl-[ACP] + NADP(+) [RHEA:41872]
  holo-[ACP] + acetyl-CoA = acetyl-[ACP] + CoA [RHEA:41788]
  (2E)-hexenoyl-[ACP] + NADPH + H(+) = hexanoyl-[ACP] + NADP(+) [RHEA:41832]
  (2E)-hexadecenoyl-[ACP] + NADPH + H(+) = hexadecanoyl-[ACP] + NADP(+) [RHEA:41912]
  (2E)-decenoyl-[ACP] + NADPH + H(+) = decanoyl-[ACP] + NADP(+) [RHEA:41864]
  (2E)-dodecenoyl-[ACP] + NADPH + H(+) = dodecanoyl-[ACP] + NADP(+) [RHEA:41880]
  acetyl-[ACP] + malonyl-[ACP] + H(+) = 3-oxobutanoyl-[ACP] + holo-[ACP] + CO2 [RHEA:41800]
  3-oxotetradecanoyl-[ACP] + NADPH + H(+) = (3R)-hydroxytetradecanoyl-[ACP] + NADP(+) [RHEA:41888]
Member: 3-hydroxyacyl-[acyl-carrier-protein] dehydratase (EC 4.2.1.59); 3-oxoacyl-[acyl-carrier-protein] reductase (EC 1.1.1.100); beta-ketoacyl-[acyl-carrier-protein] synthase I (EC 2.3.1.41); [acyl-carrier-protein] S-malonyltransferase (EC 2.3.1.39); enoyl-[acyl-carrier-protein] reductase (NADPH, Re-specific) (EC 1.3.1.39); enoyl-[acyl-carrier-protein] reductase (EC 1.3.1.104); oleoyl-[acyl-carrier-protein] hydrolase (EC 3.1.2.14); [acyl-carrier-protein] S-acetyltransferase (EC 2.3.1.38). Genes: fasn (A0A8C3A1C9)
  a (3R)-hydroxyacyl-[ACP] = a (2E)-enoyl-[ACP] + H2O [RHEA:13097]
  (3R)-hydroxydecanoyl-[ACP] = (2E)-decenoyl-[ACP] + H2O [RHEA:41860]
  a (3R)-hydroxyacyl-[ACP] + NADP(+) = a 3-oxoacyl-[ACP] + NADPH + H(+) [RHEA:17397]
  a fatty acyl-[ACP] + malonyl-[ACP] + H(+) = a 3-oxoacyl-[ACP] + holo-[ACP] + CO2 [RHEA:22836]
  holo-[ACP] + malonyl-CoA = malonyl-[ACP] + CoA [RHEA:41792]
  dodecanoyl-[ACP] + malonyl-[ACP] + H(+) = 3-oxotetradecanoyl-[ACP] + holo-[ACP] + CO2 [RHEA:41884]
  octanoyl-[ACP] + malonyl-[ACP] + H(+) = 3-oxodecanoyl-[ACP] + holo-[ACP] + CO2 [RHEA:41852]
  hexanoyl-[ACP] + malonyl-[ACP] + H(+) = 3-oxooctanoyl-[ACP] + holo-[ACP] + CO2 [RHEA:41836]
  decanoyl-[ACP] + malonyl-[ACP] + H(+) = 3-oxododecanoyl-[ACP] + holo-[ACP] + CO2 [RHEA:41868]
  tetradecanoyl-[ACP] + malonyl-[ACP] + H(+) = 3-oxohexadecanoyl-[ACP] + holo-[ACP] + CO2 [RHEA:41900]
  butanoyl-[ACP] + malonyl-[ACP] + H(+) = 3-oxohexanoyl-[ACP] + holo-[ACP] + CO2 [RHEA:41820]
  a 2,3-saturated acyl-[ACP] + NADP(+) = a (2E)-enoyl-[ACP] + NADPH + H(+) [RHEA:22564]
  (3R)-hydroxyhexadecanoyl-[ACP] = (2E)-hexadecenoyl-[ACP] + H2O [RHEA:41908]
  (2E)-butenoyl-[ACP] + NADPH + H(+) = butanoyl-[ACP] + NADP(+) [RHEA:41812]
  3-oxohexadecanoyl-[ACP] + NADPH + H(+) = (3R)-hydroxyhexadecanoyl-[ACP] + NADP(+) [RHEA:41904]
  (3R)-hydroxyoctanoyl-[ACP] = (2E)-octenoyl-[ACP] + H2O [RHEA:41844]
  3-oxobutanoyl-[ACP] + NADPH + H(+) = (3R)-hydroxybutanoyl-[ACP] + NADP(+) [RHEA:41804]
  (3R)-hydroxydodecanoyl-[ACP] = (2E)-dodecenoyl-[ACP] + H2O [RHEA:41876]
  3-oxohexanoyl-[ACP] + NADPH + H(+) = (3R)-hydroxyhexanoyl-[ACP] + NADP(+) [RHEA:41824]
  hexadecanoyl-[ACP] + malonyl-[ACP] + H(+) = 3-oxooctadecanoyl-[ACP] + holo-[ACP] + CO2 [RHEA:41916]
  (3R)-hydroxybutanoyl-[ACP] = (2E)-butenoyl-[ACP] + H2O [RHEA:41808]
  3-oxooctanoyl-[ACP] + NADPH + H(+) = (3R)-hydroxyoctanoyl-[ACP] + NADP(+) [RHEA:41840]
  (3R)-hydroxyhexanoyl-[ACP] = (2E)-hexenoyl-[ACP] + H2O [RHEA:41828]
  3-oxodecanoyl-[ACP] + NADPH + H(+) = (3R)-hydroxydecanoyl-[ACP] + NADP(+) [RHEA:41856]
  (3R)-hydroxytetradecanoyl-[ACP] = (2E)-tetradecenoyl-[ACP] + H2O [RHEA:41892]
  3-oxododecanoyl-[ACP] + NADPH + H(+) = (3R)-hydroxydodecanoyl-[ACP] + NADP(+) [RHEA:41872]
  (2E)-tetradecenoyl-[ACP] + NADPH + H(+) = tetradecanoyl-[ACP] + NADP(+) [RHEA:41896]
  (2E)-octenoyl-[ACP] + NADPH + H(+) = octanoyl-[ACP] + NADP(+) [RHEA:41848]
  (3R)-hydroxyoctadecanoyl-[ACP] = (2E)-octadecenoyl-[ACP] + H2O [RHEA:41924]
  (2E)-hexenoyl-[ACP] + NADPH + H(+) = hexanoyl-[ACP] + NADP(+) [RHEA:41832]
  (2E)-hexadecenoyl-[ACP] + NADPH + H(+) = hexadecanoyl-[ACP] + NADP(+) [RHEA:41912]
  (2E)-decenoyl-[ACP] + NADPH + H(+) = decanoyl-[ACP] + NADP(+) [RHEA:41864]
  (2E)-dodecenoyl-[ACP] + NADPH + H(+) = dodecanoyl-[ACP] + NADP(+) [RHEA:41880]
  acetyl-[ACP] + malonyl-[ACP] + H(+) = 3-oxobutanoyl-[ACP] + holo-[ACP] + CO2 [RHEA:41800]
  3-oxotetradecanoyl-[ACP] + NADPH + H(+) = (3R)-hydroxytetradecanoyl-[ACP] + NADP(+) [RHEA:41888]
  hexadecanoyl-[ACP] + H2O = hexadecanoate + holo-[ACP] + H(+) [RHEA:41932]
  holo-[ACP] + acetyl-CoA = acetyl-[ACP] + CoA [RHEA:41788]
  tetradecanoyl-[ACP] + H2O = tetradecanoate + holo-[ACP] + H(+) [RHEA:30123]
  (2E)-octadecenoyl-[ACP] + NADPH + H(+) = octadecanoyl-[ACP] + NADP(+) [RHEA:41928]
  3-oxooctadecanoyl-[ACP] + NADPH + H(+) = (3R)-hydroxyoctadecanoyl-[ACP] + NADP(+) [RHEA:41920]
Member: 3-hydroxyacyl-[acyl-carrier-protein] dehydratase (EC 4.2.1.59); 3-oxoacyl-[acyl-carrier-protein] reductase (EC 1.1.1.100); beta-ketoacyl-[acyl-carrier-protein] synthase I (EC 2.3.1.41); [acyl-carrier-protein] S-malonyltransferase (EC 2.3.1.39); enoyl-[acyl-carrier-protein] reductase (NADPH, Re-specific) (EC 1.3.1.39); enoyl-[acyl-carrier-protein] reductase (EC 1.3.1.104); [acyl-carrier-protein] S-acetyltransferase (EC 2.3.1.38); oleoyl-[acyl-carrier-protein] hydrolase (EC 3.1.2.14). Genes: fasn (A0A8C2ZYQ9)
  a (3R)-hydroxyacyl-[ACP] = a (2E)-enoyl-[ACP] + H2O [RHEA:13097]
  (3R)-hydroxydecanoyl-[ACP] = (2E)-decenoyl-[ACP] + H2O [RHEA:41860]
  a (3R)-hydroxyacyl-[ACP] + NADP(+) = a 3-oxoacyl-[ACP] + NADPH + H(+) [RHEA:17397]
  a fatty acyl-[ACP] + malonyl-[ACP] + H(+) = a 3-oxoacyl-[ACP] + holo-[ACP] + CO2 [RHEA:22836]
  holo-[ACP] + malonyl-CoA = malonyl-[ACP] + CoA [RHEA:41792]
  dodecanoyl-[ACP] + malonyl-[ACP] + H(+) = 3-oxotetradecanoyl-[ACP] + holo-[ACP] + CO2 [RHEA:41884]
  octanoyl-[ACP] + malonyl-[ACP] + H(+) = 3-oxodecanoyl-[ACP] + holo-[ACP] + CO2 [RHEA:41852]
  hexanoyl-[ACP] + malonyl-[ACP] + H(+) = 3-oxooctanoyl-[ACP] + holo-[ACP] + CO2 [RHEA:41836]
  tetradecanoyl-[ACP] + malonyl-[ACP] + H(+) = 3-oxohexadecanoyl-[ACP] + holo-[ACP] + CO2 [RHEA:41900]
  decanoyl-[ACP] + malonyl-[ACP] + H(+) = 3-oxododecanoyl-[ACP] + holo-[ACP] + CO2 [RHEA:41868]
  butanoyl-[ACP] + malonyl-[ACP] + H(+) = 3-oxohexanoyl-[ACP] + holo-[ACP] + CO2 [RHEA:41820]
  a 2,3-saturated acyl-[ACP] + NADP(+) = a (2E)-enoyl-[ACP] + NADPH + H(+) [RHEA:22564]
  (3R)-hydroxyhexadecanoyl-[ACP] = (2E)-hexadecenoyl-[ACP] + H2O [RHEA:41908]
  3-oxobutanoyl-[ACP] + NADPH + H(+) = (3R)-hydroxybutanoyl-[ACP] + NADP(+) [RHEA:41804]
  3-oxohexadecanoyl-[ACP] + NADPH + H(+) = (3R)-hydroxyhexadecanoyl-[ACP] + NADP(+) [RHEA:41904]
  (2E)-butenoyl-[ACP] + NADPH + H(+) = butanoyl-[ACP] + NADP(+) [RHEA:41812]
  (3R)-hydroxydodecanoyl-[ACP] = (2E)-dodecenoyl-[ACP] + H2O [RHEA:41876]
  (3R)-hydroxyhexanoyl-[ACP] = (2E)-hexenoyl-[ACP] + H2O [RHEA:41828]
  3-oxodecanoyl-[ACP] + NADPH + H(+) = (3R)-hydroxydecanoyl-[ACP] + NADP(+) [RHEA:41856]
  3-oxooctanoyl-[ACP] + NADPH + H(+) = (3R)-hydroxyoctanoyl-[ACP] + NADP(+) [RHEA:41840]
  (3R)-hydroxyoctanoyl-[ACP] = (2E)-octenoyl-[ACP] + H2O [RHEA:41844]
  (3R)-hydroxytetradecanoyl-[ACP] = (2E)-tetradecenoyl-[ACP] + H2O [RHEA:41892]
  (3R)-hydroxybutanoyl-[ACP] = (2E)-butenoyl-[ACP] + H2O [RHEA:41808]
  3-oxohexanoyl-[ACP] + NADPH + H(+) = (3R)-hydroxyhexanoyl-[ACP] + NADP(+) [RHEA:41824]
  hexadecanoyl-[ACP] + malonyl-[ACP] + H(+) = 3-oxooctadecanoyl-[ACP] + holo-[ACP] + CO2 [RHEA:41916]
  (2E)-octenoyl-[ACP] + NADPH + H(+) = octanoyl-[ACP] + NADP(+) [RHEA:41848]
  (3R)-hydroxyoctadecanoyl-[ACP] = (2E)-octadecenoyl-[ACP] + H2O [RHEA:41924]
  acetyl-[ACP] + malonyl-[ACP] + H(+) = 3-oxobutanoyl-[ACP] + holo-[ACP] + CO2 [RHEA:41800]
  3-oxotetradecanoyl-[ACP] + NADPH + H(+) = (3R)-hydroxytetradecanoyl-[ACP] + NADP(+) [RHEA:41888]
  3-oxododecanoyl-[ACP] + NADPH + H(+) = (3R)-hydroxydodecanoyl-[ACP] + NADP(+) [RHEA:41872]
  (2E)-octadecenoyl-[ACP] + NADPH + H(+) = octadecanoyl-[ACP] + NADP(+) [RHEA:41928]
  holo-[ACP] + acetyl-CoA = acetyl-[ACP] + CoA [RHEA:41788]
  tetradecanoyl-[ACP] + H2O = tetradecanoate + holo-[ACP] + H(+) [RHEA:30123]
  hexadecanoyl-[ACP] + H2O = hexadecanoate + holo-[ACP] + H(+) [RHEA:41932]
  (2E)-tetradecenoyl-[ACP] + NADPH + H(+) = tetradecanoyl-[ACP] + NADP(+) [RHEA:41896]
  3-oxooctadecanoyl-[ACP] + NADPH + H(+) = (3R)-hydroxyoctadecanoyl-[ACP] + NADP(+) [RHEA:41920]
  (2E)-hexenoyl-[ACP] + NADPH + H(+) = hexanoyl-[ACP] + NADP(+) [RHEA:41832]
  (2E)-hexadecenoyl-[ACP] + NADPH + H(+) = hexadecanoyl-[ACP] + NADP(+) [RHEA:41912]
  (2E)-decenoyl-[ACP] + NADPH + H(+) = decanoyl-[ACP] + NADP(+) [RHEA:41864]
  (2E)-dodecenoyl-[ACP] + NADPH + H(+) = dodecanoyl-[ACP] + NADP(+) [RHEA:41880]
Member: 3-hydroxyacyl-[acyl-carrier-protein] dehydratase (EC 4.2.1.59); 3-oxoacyl-[acyl-carrier-protein] reductase (EC 1.1.1.100); beta-ketoacyl-[acyl-carrier-protein] synthase I (EC 2.3.1.41); [acyl-carrier-protein] S-malonyltransferase (EC 2.3.1.39); enoyl-[acyl-carrier-protein] reductase (NADPH, Re-specific) (EC 1.3.1.39); enoyl-[acyl-carrier-protein] reductase (EC 1.3.1.104); oleoyl-[acyl-carrier-protein] hydrolase (EC 3.1.2.14); [acyl-carrier-protein] S-acetyltransferase (EC 2.3.1.38). Genes: fasn (A0A8C3G512)
  a (3R)-hydroxyacyl-[ACP] = a (2E)-enoyl-[ACP] + H2O [RHEA:13097]
  (3R)-hydroxydecanoyl-[ACP] = (2E)-decenoyl-[ACP] + H2O [RHEA:41860]
  a (3R)-hydroxyacyl-[ACP] + NADP(+) = a 3-oxoacyl-[ACP] + NADPH + H(+) [RHEA:17397]
  a fatty acyl-[ACP] + malonyl-[ACP] + H(+) = a 3-oxoacyl-[ACP] + holo-[ACP] + CO2 [RHEA:22836]
  holo-[ACP] + malonyl-CoA = malonyl-[ACP] + CoA [RHEA:41792]
  dodecanoyl-[ACP] + malonyl-[ACP] + H(+) = 3-oxotetradecanoyl-[ACP] + holo-[ACP] + CO2 [RHEA:41884]
  octanoyl-[ACP] + malonyl-[ACP] + H(+) = 3-oxodecanoyl-[ACP] + holo-[ACP] + CO2 [RHEA:41852]
  tetradecanoyl-[ACP] + malonyl-[ACP] + H(+) = 3-oxohexadecanoyl-[ACP] + holo-[ACP] + CO2 [RHEA:41900]
  decanoyl-[ACP] + malonyl-[ACP] + H(+) = 3-oxododecanoyl-[ACP] + holo-[ACP] + CO2 [RHEA:41868]
  hexanoyl-[ACP] + malonyl-[ACP] + H(+) = 3-oxooctanoyl-[ACP] + holo-[ACP] + CO2 [RHEA:41836]
  butanoyl-[ACP] + malonyl-[ACP] + H(+) = 3-oxohexanoyl-[ACP] + holo-[ACP] + CO2 [RHEA:41820]
  a 2,3-saturated acyl-[ACP] + NADP(+) = a (2E)-enoyl-[ACP] + NADPH + H(+) [RHEA:22564]
  (3R)-hydroxyhexadecanoyl-[ACP] = (2E)-hexadecenoyl-[ACP] + H2O [RHEA:41908]
  (3R)-hydroxydodecanoyl-[ACP] = (2E)-dodecenoyl-[ACP] + H2O [RHEA:41876]
  3-oxobutanoyl-[ACP] + NADPH + H(+) = (3R)-hydroxybutanoyl-[ACP] + NADP(+) [RHEA:41804]
  3-oxohexadecanoyl-[ACP] + NADPH + H(+) = (3R)-hydroxyhexadecanoyl-[ACP] + NADP(+) [RHEA:41904]
  (2E)-butenoyl-[ACP] + NADPH + H(+) = butanoyl-[ACP] + NADP(+) [RHEA:41812]
  (3R)-hydroxytetradecanoyl-[ACP] = (2E)-tetradecenoyl-[ACP] + H2O [RHEA:41892]
  3-oxooctanoyl-[ACP] + NADPH + H(+) = (3R)-hydroxyoctanoyl-[ACP] + NADP(+) [RHEA:41840]
  (3R)-hydroxyhexanoyl-[ACP] = (2E)-hexenoyl-[ACP] + H2O [RHEA:41828]
  3-oxodecanoyl-[ACP] + NADPH + H(+) = (3R)-hydroxydecanoyl-[ACP] + NADP(+) [RHEA:41856]
  3-oxohexanoyl-[ACP] + NADPH + H(+) = (3R)-hydroxyhexanoyl-[ACP] + NADP(+) [RHEA:41824]
  hexadecanoyl-[ACP] + malonyl-[ACP] + H(+) = 3-oxooctadecanoyl-[ACP] + holo-[ACP] + CO2 [RHEA:41916]
  (3R)-hydroxyoctanoyl-[ACP] = (2E)-octenoyl-[ACP] + H2O [RHEA:41844]
  (3R)-hydroxybutanoyl-[ACP] = (2E)-butenoyl-[ACP] + H2O [RHEA:41808]
  acetyl-[ACP] + malonyl-[ACP] + H(+) = 3-oxobutanoyl-[ACP] + holo-[ACP] + CO2 [RHEA:41800]
  3-oxotetradecanoyl-[ACP] + NADPH + H(+) = (3R)-hydroxytetradecanoyl-[ACP] + NADP(+) [RHEA:41888]
  (2E)-octadecenoyl-[ACP] + NADPH + H(+) = octadecanoyl-[ACP] + NADP(+) [RHEA:41928]
  (2E)-octenoyl-[ACP] + NADPH + H(+) = octanoyl-[ACP] + NADP(+) [RHEA:41848]
  (3R)-hydroxyoctadecanoyl-[ACP] = (2E)-octadecenoyl-[ACP] + H2O [RHEA:41924]
  3-oxododecanoyl-[ACP] + NADPH + H(+) = (3R)-hydroxydodecanoyl-[ACP] + NADP(+) [RHEA:41872]
  (2E)-tetradecenoyl-[ACP] + NADPH + H(+) = tetradecanoyl-[ACP] + NADP(+) [RHEA:41896]
  tetradecanoyl-[ACP] + H2O = tetradecanoate + holo-[ACP] + H(+) [RHEA:30123]
  3-oxooctadecanoyl-[ACP] + NADPH + H(+) = (3R)-hydroxyoctadecanoyl-[ACP] + NADP(+) [RHEA:41920]
  (2E)-decenoyl-[ACP] + NADPH + H(+) = decanoyl-[ACP] + NADP(+) [RHEA:41864]
  (2E)-dodecenoyl-[ACP] + NADPH + H(+) = dodecanoyl-[ACP] + NADP(+) [RHEA:41880]
  (2E)-hexenoyl-[ACP] + NADPH + H(+) = hexanoyl-[ACP] + NADP(+) [RHEA:41832]
  (2E)-hexadecenoyl-[ACP] + NADPH + H(+) = hexadecanoyl-[ACP] + NADP(+) [RHEA:41912]
  holo-[ACP] + acetyl-CoA = acetyl-[ACP] + CoA [RHEA:41788]
  hexadecanoyl-[ACP] + H2O = hexadecanoate + holo-[ACP] + H(+) [RHEA:41932]
Member: 3-hydroxyacyl-[acyl-carrier-protein] dehydratase (EC 4.2.1.59); 3-oxoacyl-[acyl-carrier-protein] reductase (EC 1.1.1.100); beta-ketoacyl-[acyl-carrier-protein] synthase I (EC 2.3.1.41); [acyl-carrier-protein] S-malonyltransferase (EC 2.3.1.39); enoyl-[acyl-carrier-protein] reductase (NADPH, Re-specific) (EC 1.3.1.39); enoyl-[acyl-carrier-protein] reductase (EC 1.3.1.104); [acyl-carrier-protein] S-acetyltransferase (EC 2.3.1.38); oleoyl-[acyl-carrier-protein] hydrolase (EC 3.1.2.14). Genes: fasn (A0A8C2ZYI6)
  a (3R)-hydroxyacyl-[ACP] = a (2E)-enoyl-[ACP] + H2O [RHEA:13097]
  (3R)-hydroxydecanoyl-[ACP] = (2E)-decenoyl-[ACP] + H2O [RHEA:41860]
  a (3R)-hydroxyacyl-[ACP] + NADP(+) = a 3-oxoacyl-[ACP] + NADPH + H(+) [RHEA:17397]
  a fatty acyl-[ACP] + malonyl-[ACP] + H(+) = a 3-oxoacyl-[ACP] + holo-[ACP] + CO2 [RHEA:22836]
  holo-[ACP] + malonyl-CoA = malonyl-[ACP] + CoA [RHEA:41792]
  dodecanoyl-[ACP] + malonyl-[ACP] + H(+) = 3-oxotetradecanoyl-[ACP] + holo-[ACP] + CO2 [RHEA:41884]
  tetradecanoyl-[ACP] + malonyl-[ACP] + H(+) = 3-oxohexadecanoyl-[ACP] + holo-[ACP] + CO2 [RHEA:41900]
  hexanoyl-[ACP] + malonyl-[ACP] + H(+) = 3-oxooctanoyl-[ACP] + holo-[ACP] + CO2 [RHEA:41836]
  decanoyl-[ACP] + malonyl-[ACP] + H(+) = 3-oxododecanoyl-[ACP] + holo-[ACP] + CO2 [RHEA:41868]
  octanoyl-[ACP] + malonyl-[ACP] + H(+) = 3-oxodecanoyl-[ACP] + holo-[ACP] + CO2 [RHEA:41852]
  butanoyl-[ACP] + malonyl-[ACP] + H(+) = 3-oxohexanoyl-[ACP] + holo-[ACP] + CO2 [RHEA:41820]
  a 2,3-saturated acyl-[ACP] + NADP(+) = a (2E)-enoyl-[ACP] + NADPH + H(+) [RHEA:22564]
  (3R)-hydroxyhexadecanoyl-[ACP] = (2E)-hexadecenoyl-[ACP] + H2O [RHEA:41908]
  (3R)-hydroxydodecanoyl-[ACP] = (2E)-dodecenoyl-[ACP] + H2O [RHEA:41876]
  3-oxobutanoyl-[ACP] + NADPH + H(+) = (3R)-hydroxybutanoyl-[ACP] + NADP(+) [RHEA:41804]
  (2E)-butenoyl-[ACP] + NADPH + H(+) = butanoyl-[ACP] + NADP(+) [RHEA:41812]
  (3R)-hydroxyoctanoyl-[ACP] = (2E)-octenoyl-[ACP] + H2O [RHEA:41844]
  3-oxohexadecanoyl-[ACP] + NADPH + H(+) = (3R)-hydroxyhexadecanoyl-[ACP] + NADP(+) [RHEA:41904]
  (3R)-hydroxytetradecanoyl-[ACP] = (2E)-tetradecenoyl-[ACP] + H2O [RHEA:41892]
  (3R)-hydroxyhexanoyl-[ACP] = (2E)-hexenoyl-[ACP] + H2O [RHEA:41828]
  3-oxodecanoyl-[ACP] + NADPH + H(+) = (3R)-hydroxydecanoyl-[ACP] + NADP(+) [RHEA:41856]
  3-oxohexanoyl-[ACP] + NADPH + H(+) = (3R)-hydroxyhexanoyl-[ACP] + NADP(+) [RHEA:41824]
  hexadecanoyl-[ACP] + malonyl-[ACP] + H(+) = 3-oxooctadecanoyl-[ACP] + holo-[ACP] + CO2 [RHEA:41916]
  3-oxooctanoyl-[ACP] + NADPH + H(+) = (3R)-hydroxyoctanoyl-[ACP] + NADP(+) [RHEA:41840]
  (3R)-hydroxybutanoyl-[ACP] = (2E)-butenoyl-[ACP] + H2O [RHEA:41808]
  acetyl-[ACP] + malonyl-[ACP] + H(+) = 3-oxobutanoyl-[ACP] + holo-[ACP] + CO2 [RHEA:41800]
  3-oxotetradecanoyl-[ACP] + NADPH + H(+) = (3R)-hydroxytetradecanoyl-[ACP] + NADP(+) [RHEA:41888]
  (2E)-decenoyl-[ACP] + NADPH + H(+) = decanoyl-[ACP] + NADP(+) [RHEA:41864]
  (2E)-dodecenoyl-[ACP] + NADPH + H(+) = dodecanoyl-[ACP] + NADP(+) [RHEA:41880]
  (2E)-octadecenoyl-[ACP] + NADPH + H(+) = octadecanoyl-[ACP] + NADP(+) [RHEA:41928]
  3-oxododecanoyl-[ACP] + NADPH + H(+) = (3R)-hydroxydodecanoyl-[ACP] + NADP(+) [RHEA:41872]
  holo-[ACP] + acetyl-CoA = acetyl-[ACP] + CoA [RHEA:41788]
  tetradecanoyl-[ACP] + H2O = tetradecanoate + holo-[ACP] + H(+) [RHEA:30123]
  3-oxooctadecanoyl-[ACP] + NADPH + H(+) = (3R)-hydroxyoctadecanoyl-[ACP] + NADP(+) [RHEA:41920]
  (2E)-tetradecenoyl-[ACP] + NADPH + H(+) = tetradecanoyl-[ACP] + NADP(+) [RHEA:41896]
  (2E)-hexenoyl-[ACP] + NADPH + H(+) = hexanoyl-[ACP] + NADP(+) [RHEA:41832]
  (2E)-hexadecenoyl-[ACP] + NADPH + H(+) = hexadecanoyl-[ACP] + NADP(+) [RHEA:41912]
  (2E)-octenoyl-[ACP] + NADPH + H(+) = octanoyl-[ACP] + NADP(+) [RHEA:41848]
  (3R)-hydroxyoctadecanoyl-[ACP] = (2E)-octadecenoyl-[ACP] + H2O [RHEA:41924]
  hexadecanoyl-[ACP] + H2O = hexadecanoate + holo-[ACP] + H(+) [RHEA:41932]
Member: 3-hydroxyacyl-[acyl-carrier-protein] dehydratase (EC 4.2.1.59); 3-oxoacyl-[acyl-carrier-protein] reductase (EC 1.1.1.100); beta-ketoacyl-[acyl-carrier-protein] synthase I (EC 2.3.1.41); [acyl-carrier-protein] S-malonyltransferase (EC 2.3.1.39); enoyl-[acyl-carrier-protein] reductase (NADPH, Re-specific) (EC 1.3.1.39); enoyl-[acyl-carrier-protein] reductase (EC 1.3.1.104); oleoyl-[acyl-carrier-protein] hydrolase (EC 3.1.2.14); [acyl-carrier-protein] S-acetyltransferase (EC 2.3.1.38). Genes: fasn (A0A8C3G522)
  a (3R)-hydroxyacyl-[ACP] = a (2E)-enoyl-[ACP] + H2O [RHEA:13097]
  (3R)-hydroxydecanoyl-[ACP] = (2E)-decenoyl-[ACP] + H2O [RHEA:41860]
  a (3R)-hydroxyacyl-[ACP] + NADP(+) = a 3-oxoacyl-[ACP] + NADPH + H(+) [RHEA:17397]
  a fatty acyl-[ACP] + malonyl-[ACP] + H(+) = a 3-oxoacyl-[ACP] + holo-[ACP] + CO2 [RHEA:22836]
  holo-[ACP] + malonyl-CoA = malonyl-[ACP] + CoA [RHEA:41792]
  dodecanoyl-[ACP] + malonyl-[ACP] + H(+) = 3-oxotetradecanoyl-[ACP] + holo-[ACP] + CO2 [RHEA:41884]
  tetradecanoyl-[ACP] + malonyl-[ACP] + H(+) = 3-oxohexadecanoyl-[ACP] + holo-[ACP] + CO2 [RHEA:41900]
  octanoyl-[ACP] + malonyl-[ACP] + H(+) = 3-oxodecanoyl-[ACP] + holo-[ACP] + CO2 [RHEA:41852]
  decanoyl-[ACP] + malonyl-[ACP] + H(+) = 3-oxododecanoyl-[ACP] + holo-[ACP] + CO2 [RHEA:41868]
  hexanoyl-[ACP] + malonyl-[ACP] + H(+) = 3-oxooctanoyl-[ACP] + holo-[ACP] + CO2 [RHEA:41836]
  butanoyl-[ACP] + malonyl-[ACP] + H(+) = 3-oxohexanoyl-[ACP] + holo-[ACP] + CO2 [RHEA:41820]
  a 2,3-saturated acyl-[ACP] + NADP(+) = a (2E)-enoyl-[ACP] + NADPH + H(+) [RHEA:22564]
  (3R)-hydroxyhexadecanoyl-[ACP] = (2E)-hexadecenoyl-[ACP] + H2O [RHEA:41908]
  (3R)-hydroxydodecanoyl-[ACP] = (2E)-dodecenoyl-[ACP] + H2O [RHEA:41876]
  (3R)-hydroxybutanoyl-[ACP] = (2E)-butenoyl-[ACP] + H2O [RHEA:41808]
  (3R)-hydroxyoctanoyl-[ACP] = (2E)-octenoyl-[ACP] + H2O [RHEA:41844]
  3-oxohexadecanoyl-[ACP] + NADPH + H(+) = (3R)-hydroxyhexadecanoyl-[ACP] + NADP(+) [RHEA:41904]
  3-oxobutanoyl-[ACP] + NADPH + H(+) = (3R)-hydroxybutanoyl-[ACP] + NADP(+) [RHEA:41804]
  (3R)-hydroxyhexanoyl-[ACP] = (2E)-hexenoyl-[ACP] + H2O [RHEA:41828]
  3-oxodecanoyl-[ACP] + NADPH + H(+) = (3R)-hydroxydecanoyl-[ACP] + NADP(+) [RHEA:41856]
  (2E)-butenoyl-[ACP] + NADPH + H(+) = butanoyl-[ACP] + NADP(+) [RHEA:41812]
  3-oxohexanoyl-[ACP] + NADPH + H(+) = (3R)-hydroxyhexanoyl-[ACP] + NADP(+) [RHEA:41824]
  hexadecanoyl-[ACP] + malonyl-[ACP] + H(+) = 3-oxooctadecanoyl-[ACP] + holo-[ACP] + CO2 [RHEA:41916]
  3-oxooctanoyl-[ACP] + NADPH + H(+) = (3R)-hydroxyoctanoyl-[ACP] + NADP(+) [RHEA:41840]
  (3R)-hydroxytetradecanoyl-[ACP] = (2E)-tetradecenoyl-[ACP] + H2O [RHEA:41892]
  (2E)-tetradecenoyl-[ACP] + NADPH + H(+) = tetradecanoyl-[ACP] + NADP(+) [RHEA:41896]
  (2E)-octenoyl-[ACP] + NADPH + H(+) = octanoyl-[ACP] + NADP(+) [RHEA:41848]
  (3R)-hydroxyoctadecanoyl-[ACP] = (2E)-octadecenoyl-[ACP] + H2O [RHEA:41924]
  3-oxododecanoyl-[ACP] + NADPH + H(+) = (3R)-hydroxydodecanoyl-[ACP] + NADP(+) [RHEA:41872]
  acetyl-[ACP] + malonyl-[ACP] + H(+) = 3-oxobutanoyl-[ACP] + holo-[ACP] + CO2 [RHEA:41800]
  3-oxotetradecanoyl-[ACP] + NADPH + H(+) = (3R)-hydroxytetradecanoyl-[ACP] + NADP(+) [RHEA:41888]
  (2E)-decenoyl-[ACP] + NADPH + H(+) = decanoyl-[ACP] + NADP(+) [RHEA:41864]
  (2E)-dodecenoyl-[ACP] + NADPH + H(+) = dodecanoyl-[ACP] + NADP(+) [RHEA:41880]
  3-oxooctadecanoyl-[ACP] + NADPH + H(+) = (3R)-hydroxyoctadecanoyl-[ACP] + NADP(+) [RHEA:41920]
  hexadecanoyl-[ACP] + H2O = hexadecanoate + holo-[ACP] + H(+) [RHEA:41932]
  holo-[ACP] + acetyl-CoA = acetyl-[ACP] + CoA [RHEA:41788]
  (2E)-octadecenoyl-[ACP] + NADPH + H(+) = octadecanoyl-[ACP] + NADP(+) [RHEA:41928]
  (2E)-hexenoyl-[ACP] + NADPH + H(+) = hexanoyl-[ACP] + NADP(+) [RHEA:41832]
  (2E)-hexadecenoyl-[ACP] + NADPH + H(+) = hexadecanoyl-[ACP] + NADP(+) [RHEA:41912]
  tetradecanoyl-[ACP] + H2O = tetradecanoate + holo-[ACP] + H(+) [RHEA:30123]
Member: 3-hydroxyacyl-[acyl-carrier-protein] dehydratase (EC 4.2.1.59); 3-oxoacyl-[acyl-carrier-protein] reductase (EC 1.1.1.100); beta-ketoacyl-[acyl-carrier-protein] synthase I (EC 2.3.1.41); [acyl-carrier-protein] S-malonyltransferase (EC 2.3.1.39); enoyl-[acyl-carrier-protein] reductase (NADPH, Re-specific) (EC 1.3.1.39); enoyl-[acyl-carrier-protein] reductase (EC 1.3.1.104); [acyl-carrier-protein] S-acetyltransferase (EC 2.3.1.38); oleoyl-[acyl-carrier-protein] hydrolase (EC 3.1.2.14). Genes: fasn (A0A8C3A297)
  a (3R)-hydroxyacyl-[ACP] = a (2E)-enoyl-[ACP] + H2O [RHEA:13097]
  (3R)-hydroxydecanoyl-[ACP] = (2E)-decenoyl-[ACP] + H2O [RHEA:41860]
  a (3R)-hydroxyacyl-[ACP] + NADP(+) = a 3-oxoacyl-[ACP] + NADPH + H(+) [RHEA:17397]
  a fatty acyl-[ACP] + malonyl-[ACP] + H(+) = a 3-oxoacyl-[ACP] + holo-[ACP] + CO2 [RHEA:22836]
  holo-[ACP] + malonyl-CoA = malonyl-[ACP] + CoA [RHEA:41792]
  tetradecanoyl-[ACP] + malonyl-[ACP] + H(+) = 3-oxohexadecanoyl-[ACP] + holo-[ACP] + CO2 [RHEA:41900]
  decanoyl-[ACP] + malonyl-[ACP] + H(+) = 3-oxododecanoyl-[ACP] + holo-[ACP] + CO2 [RHEA:41868]
  dodecanoyl-[ACP] + malonyl-[ACP] + H(+) = 3-oxotetradecanoyl-[ACP] + holo-[ACP] + CO2 [RHEA:41884]
  hexanoyl-[ACP] + malonyl-[ACP] + H(+) = 3-oxooctanoyl-[ACP] + holo-[ACP] + CO2 [RHEA:41836]
  octanoyl-[ACP] + malonyl-[ACP] + H(+) = 3-oxodecanoyl-[ACP] + holo-[ACP] + CO2 [RHEA:41852]
  butanoyl-[ACP] + malonyl-[ACP] + H(+) = 3-oxohexanoyl-[ACP] + holo-[ACP] + CO2 [RHEA:41820]
  a 2,3-saturated acyl-[ACP] + NADP(+) = a (2E)-enoyl-[ACP] + NADPH + H(+) [RHEA:22564]
  (3R)-hydroxyhexadecanoyl-[ACP] = (2E)-hexadecenoyl-[ACP] + H2O [RHEA:41908]
  (3R)-hydroxytetradecanoyl-[ACP] = (2E)-tetradecenoyl-[ACP] + H2O [RHEA:41892]
  (3R)-hydroxyhexanoyl-[ACP] = (2E)-hexenoyl-[ACP] + H2O [RHEA:41828]
  3-oxodecanoyl-[ACP] + NADPH + H(+) = (3R)-hydroxydecanoyl-[ACP] + NADP(+) [RHEA:41856]
  (2E)-butenoyl-[ACP] + NADPH + H(+) = butanoyl-[ACP] + NADP(+) [RHEA:41812]
  3-oxooctanoyl-[ACP] + NADPH + H(+) = (3R)-hydroxyoctanoyl-[ACP] + NADP(+) [RHEA:41840]
  3-oxohexanoyl-[ACP] + NADPH + H(+) = (3R)-hydroxyhexanoyl-[ACP] + NADP(+) [RHEA:41824]
  hexadecanoyl-[ACP] + malonyl-[ACP] + H(+) = 3-oxooctadecanoyl-[ACP] + holo-[ACP] + CO2 [RHEA:41916]
  (3R)-hydroxydodecanoyl-[ACP] = (2E)-dodecenoyl-[ACP] + H2O [RHEA:41876]
  (3R)-hydroxybutanoyl-[ACP] = (2E)-butenoyl-[ACP] + H2O [RHEA:41808]
  3-oxobutanoyl-[ACP] + NADPH + H(+) = (3R)-hydroxybutanoyl-[ACP] + NADP(+) [RHEA:41804]
  (3R)-hydroxyoctanoyl-[ACP] = (2E)-octenoyl-[ACP] + H2O [RHEA:41844]
  3-oxohexadecanoyl-[ACP] + NADPH + H(+) = (3R)-hydroxyhexadecanoyl-[ACP] + NADP(+) [RHEA:41904]
  holo-[ACP] + acetyl-CoA = acetyl-[ACP] + CoA [RHEA:41788]
  3-oxooctadecanoyl-[ACP] + NADPH + H(+) = (3R)-hydroxyoctadecanoyl-[ACP] + NADP(+) [RHEA:41920]
  tetradecanoyl-[ACP] + H2O = tetradecanoate + holo-[ACP] + H(+) [RHEA:30123]
  (2E)-hexenoyl-[ACP] + NADPH + H(+) = hexanoyl-[ACP] + NADP(+) [RHEA:41832]
  (2E)-hexadecenoyl-[ACP] + NADPH + H(+) = hexadecanoyl-[ACP] + NADP(+) [RHEA:41912]
  acetyl-[ACP] + malonyl-[ACP] + H(+) = 3-oxobutanoyl-[ACP] + holo-[ACP] + CO2 [RHEA:41800]
  3-oxotetradecanoyl-[ACP] + NADPH + H(+) = (3R)-hydroxytetradecanoyl-[ACP] + NADP(+) [RHEA:41888]
  (2E)-decenoyl-[ACP] + NADPH + H(+) = decanoyl-[ACP] + NADP(+) [RHEA:41864]
  (2E)-dodecenoyl-[ACP] + NADPH + H(+) = dodecanoyl-[ACP] + NADP(+) [RHEA:41880]
  (2E)-octadecenoyl-[ACP] + NADPH + H(+) = octadecanoyl-[ACP] + NADP(+) [RHEA:41928]
  (2E)-octenoyl-[ACP] + NADPH + H(+) = octanoyl-[ACP] + NADP(+) [RHEA:41848]
  (3R)-hydroxyoctadecanoyl-[ACP] = (2E)-octadecenoyl-[ACP] + H2O [RHEA:41924]
  hexadecanoyl-[ACP] + H2O = hexadecanoate + holo-[ACP] + H(+) [RHEA:41932]
  (2E)-tetradecenoyl-[ACP] + NADPH + H(+) = tetradecanoyl-[ACP] + NADP(+) [RHEA:41896]
  3-oxododecanoyl-[ACP] + NADPH + H(+) = (3R)-hydroxydodecanoyl-[ACP] + NADP(+) [RHEA:41872]
Member: very-long-chain 3-oxoacyl-CoA synthase (EC 2.3.1.199). Genes: ELOVL1 (A0A8C2W7I3), ELOVL7 (A0A8C2W7Q1), ELOVL4 (A0A8C2WYC2)
  a very-long-chain acyl-CoA + malonyl-CoA + H(+) = a very-long-chain 3-oxoacyl-CoA + CO2 + CoA [RHEA:32727]
Member: very-long-chain 3-oxoacyl-CoA synthase (EC 2.3.1.199). Genes: ELOVL6 (A0A8C2X8U3)
  a very-long-chain acyl-CoA + malonyl-CoA + H(+) = a very-long-chain 3-oxoacyl-CoA + CO2 + CoA [RHEA:32727]
  hexadecanoyl-CoA + malonyl-CoA + H(+) = 3-oxooctadecanoyl-CoA + CO2 + CoA [RHEA:35315]
  (9Z)-octadecenoyl-CoA + malonyl-CoA + H(+) = 3-oxo-(11Z)-eicosenoyl-CoA + CO2 + CoA [RHEA:36511]
  (9Z,12Z)-octadecadienoyl-CoA + malonyl-CoA + H(+) = (11Z,14Z)-3-oxoicosa-11,14-dienoyl-CoA + CO2 + CoA [RHEA:36503]
  (9Z,12Z,15Z)-octadecatrienoyl-CoA + malonyl-CoA + H(+) = (11Z,14Z,17Z)-3-oxoeicosatrienoyl-CoA + CO2 + CoA [RHEA:36523]
  (9Z)-hexadecenoyl-CoA + malonyl-CoA + H(+) = 3-oxo-(11Z)-octadecenoyl-CoA + CO2 + CoA [RHEA:39675]
  dodecanoyl-CoA + malonyl-CoA + H(+) = 3-oxotetradecanoyl-CoA + CO2 + CoA [RHEA:60140]
  tetradecanoyl-CoA + malonyl-CoA + H(+) = 3-oxohexadecanoyl-CoA + CO2 + CoA [RHEA:39167]
Member: very-long-chain 3-oxoacyl-CoA synthase (EC 2.3.1.199). Genes: LOC117748385 (A0A8C2WGU2)
  a very-long-chain acyl-CoA + malonyl-CoA + H(+) = a very-long-chain 3-oxoacyl-CoA + CO2 + CoA [RHEA:32727]
  hexadecanoyl-CoA + malonyl-CoA + H(+) = 3-oxooctadecanoyl-CoA + CO2 + CoA [RHEA:35315]
  tetradecanoyl-CoA + malonyl-CoA + H(+) = 3-oxohexadecanoyl-CoA + CO2 + CoA [RHEA:39167]
  dodecanoyl-CoA + malonyl-CoA + H(+) = 3-oxotetradecanoyl-CoA + CO2 + CoA [RHEA:60140]
Member: [acyl-carrier-protein] S-malonyltransferase (EC 2.3.1.39). Genes: mcat (A0A8C3A1A6), pks1 (A0A8C3B298), LOC117749894 (A0A8C3B325)
  holo-[ACP] + malonyl-CoA = malonyl-[ACP] + CoA [RHEA:41792]
Member: very-long-chain (3R)-3-hydroxyacyl-CoA dehydratase (EC 4.2.1.134). Genes: hacd3 (A0A8C2WAU8), hacd2 (A0A8C2XF80), ENSCLMG00005021902.1 (A0A8C3AVA5), LOC117751210 (A0A8C3B0P7), hacd4 (A0A8C3B398)
  a very-long-chain (3R)-3-hydroxyacyl-CoA = a very-long-chain (2E)-enoyl-CoA + H2O [RHEA:45812]
  (3R)-hydroxyhexadecanoyl-CoA = (2E)-hexadecenoyl-CoA + H2O [RHEA:39159]
